# Tryptophan metabolism - Pseudomonas allii To-1
KEGG pathway pdal00380
Organism: Pseudomonas allii To-1 (Prokaryotes > Bacteria > other Gammaproteobacteria > Pseudomonadales)
The steps and any description are KEGG's general ones. This genome's genes are matched to them by orthology.
Only part of this genome's gene assignments is listed here.
Class: Metabolism > Amino acid metabolism

Reactions:
* 3-Indoleacetonitrile => (Indol-3-yl)acetamide. (Indol-3-yl)acetamide <=> 3-Indoleacetonitrile + H2O (R04020, EC 4.2.1.84). Catalysed by nitrile hydratase subunit alpha: nthA (PALTO1_27570).
* 2-Oxoadipate => Glutaryl-CoA. 2-Oxoadipate + CoA + NAD+ <=> Glutaryl-CoA + CO2 + NADH + H+ (R01933, EC 1.2.1.-). Catalysed by dihydrolipoyl dehydrogenase: lpdA_1 (PALTO1_17830), lpdA_2 (PALTO1_38400).
